One subsystem of EMBL GEMs Aliiglaciecola lipolytica E3, a genome-scale metabolic model of Aliiglaciecola lipolytica E3: 135 reactions and 135 genes.
The model file names no subsystems; reactions are grouped by the subsystem or pathway that their identifiers have in BiGG, VMH, KEGG or MetaCyc, so a group may be only a fragment of its pathway.

1. 4-amino-4-deoxychorismate synthase, EC 2.6.1.85
   Chorismate + L-Glutamine => 4-amino-4-deoxychorismate + L-Glutamate  (cytosol)
   Genes: WP_008844084.1 and WP_008845853.1

2. 4-aminobenzoate synthase, EC 4.1.3.38
   4-amino-4-deoxychorismate => 4-Aminobenzoate + H+ + Pyruvate  (cytosol)
   Genes: WP_008844660.1 or WP_008844661.1

3. Dihydropteroate synthase, EC 2.5.1.15
   4-Aminobenzoate + 6-hydroxymethyl-dihydropterin pyrophosphate => Dihydropteroate + Diphosphate  (cytosol)
   Genes: WP_008844723.1

4. Dihydrofolate synthase, EC 6.3.2.17
   ATP + Dihydropteroate + L-Glutamate => ADP + 7,8-Dihydrofolate + H+ + Phosphate  (cytosol)
   Genes: WP_008843296.1

5. Dihydrofolate reductase, EC 1.5.1.3
   7,8-Dihydrofolate + H+ + NADPH <=> NADP+ + 5,6,7,8-Tetrahydrofolate  (cytosol)
   Genes: WP_008846575.1

6. 1-deoxy-D-xylulose 5-phosphate synthase, EC 2.2.1.7
   Glyceraldehyde 3-phosphate + H+ + Pyruvate => CO2 + 1-deoxy-D-xylulose 5-phosphate  (cytosol)
   Genes: WP_008845702.1

7. 1-deoxy-D-xylulose reductoisomerase, EC 1.1.1.267
   1-deoxy-D-xylulose 5-phosphate + H+ + NADPH => 2-C-methyl-D-erythritol 4-phosphate + NADP+  (cytosol)
   Genes: WP_008844178.1

8. 2-C-methyl-D-erythritol 4-phosphate cytidylyltransferase, EC 2.7.7.60
   2-C-methyl-D-erythritol 4-phosphate + CTP + H+ => 4-(cytidine 5'-diphospho)-2-C-methyl-D-erythritol + Diphosphate  (cytosol)
   Genes: WP_008846590.1

9. 4-(cytidine 5'-diphospho)-2-C-methyl-D-erythritol kinase, EC 2.7.1.148
   4-(cytidine 5'-diphospho)-2-C-methyl-D-erythritol + ATP => 2-phospho-4-(cytidine 5'-diphospho)-2-C-methyl-D-erythritol + ADP + H+  (cytosol)
   Genes: WP_008843351.1

10. 2-C-methyl-D-erythritol 2,4-cyclodiphosphate synthase, EC 4.6.1.12
   2-phospho-4-(cytidine 5'-diphospho)-2-C-methyl-D-erythritol => 2-C-methyl-D-erythritol 2,4-cyclodiphosphate + CMP  (cytosol)
   Genes: WP_040523687.1

11. 2C-methyl-D-erythritol 2,4 cyclodiphosphate dehydratase
   2-C-methyl-D-erythritol 2,4-cyclodiphosphate + NADH => 1-hydroxy-2-methyl-2-(E)-butenyl 4-diphosphate + H2O + NAD+  (cytosol)
   Genes: WP_008844953.1

12. 1-hydroxy-2-methyl-2-(E)-butenyl 4-diphosphate reductase (dmpp), EC 1.17.1.2
   H+ + 1-hydroxy-2-methyl-2-(E)-butenyl 4-diphosphate + NADH => Dimethylallyl diphosphate + H2O + NAD+  (cytosol)
   Genes: WP_008842692.1 or WP_008844236.1

13. Dimethylallyltranstransferase, EC 2.5.1.1
   Dimethylallyl diphosphate + Isopentenyl diphosphate => Geranyl diphosphate + Diphosphate  (cytosol)
   Genes: WP_008845701.1

14. Geranyltranstransferase, EC 2.5.1.10
   Geranyl diphosphate + Isopentenyl diphosphate => Farnesyl diphosphate + Diphosphate  (cytosol)
   Genes: WP_008845701.1

15. Heme O synthase, EC 2.5.1.-
   Farnesyl diphosphate + H2O + Protoheme => Heme O + Diphosphate  (cytosol)
   Genes: WP_008846103.1

16. Octaprenyl pyrophosphate synthase, EC 2.5.1.90
   Farnesyl diphosphate + 5 Isopentenyl diphosphate => All-trans-Octaprenyl diphosphate + 5 Diphosphate  (cytosol)
   Genes: WP_008846569.1

17. 1,4-dihydroxy-2-naphthoate octaprenyltransferase
   1,4-Dihydroxy-2-naphthoate + All-trans-Octaprenyl diphosphate => 2-Demethylmenaquinone 8 + CO2 + H+ + Diphosphate  (cytosol)

18. S-adenosylmethione:2-demethylmenaquinone methyltransferase
   2-Demethylmenaquinone 8 + S-Adenosyl-L-methionine => S-Adenosyl-L-homocysteine + H+ + Menaquinone 8  (cytosol)
   Genes: WP_008845330.1 or WP_008846499.1

19. L-aspartate oxidase
   L-Aspartate + Menaquinone 8 => H+ + Iminoaspartate + Menaquinol 8  (cytosol)
   Genes: WP_008844926.1

20. Quinolinate synthase, EC 2.5.1.72
   Dihydroxyacetone phosphate + Iminoaspartate => 2 H2O + Phosphate + Quinolinate  (cytosol)
   Genes: WP_008845934.1

21. Nicotinate-nucleotide diphosphorylase (carboxylating), EC 2.4.2.19
   2 H+ + 5-Phospho-alpha-D-ribose 1-diphosphate + Quinolinate => CO2 + Nicotinate D-ribonucleotide + Diphosphate  (cytosol)
   Genes: WP_008842991.1

22. Hydroxybenzoate octaprenyltransferase, EC 2.5.1.39
   4-Hydroxybenzoate + All-trans-Octaprenyl diphosphate => 3-Octaprenyl-4-hydroxybenzoate + Diphosphate  (cytosol)
   Genes: WP_008845280.1

23. Octaprenyl-hydroxybenzoate decarboxylase, EC 4.1.1.98
   3-Octaprenyl-4-hydroxybenzoate + H+ => 2-Octaprenylphenol + CO2  (cytosol)
   Genes: WP_008846209.1

24. 2-Octaprenylphenol hydroxylase
   2-Octaprenylphenol + 0.5 O2 => 2-Octaprenyl-6-hydroxyphenol  (cytosol)
   Genes: WP_040523669.1

25. Undecaprenyl diphosphate synthase, EC 2.5.1, 2.5.1.31, 2.5.1.
   Farnesyl diphosphate + 8 Isopentenyl diphosphate => 8 Diphosphate + Undecaprenyl diphosphate  (cytosol)
   Genes: WP_008844176.1

26. 1-hydroxy-2-methyl-2-(E)-butenyl 4-diphosphate reductase (ipdp), EC 1.17.1.2
   H+ + 1-hydroxy-2-methyl-2-(E)-butenyl 4-diphosphate + NADH => H2O + Isopentenyl diphosphate + NAD+  (cytosol)
   Genes: WP_008842692.1 or WP_008844236.1

27. 2C-methyl-D-erythritol 2,4 cyclodiphosphate dehydratase
   2-C-methyl-D-erythritol 2,4-cyclodiphosphate + 2 Flavodoxin reduced + H+ => 2 Flavodoxin semi oxidized + 1-hydroxy-2-methyl-2-(E)-butenyl 4-diphosphate + H2O  (cytosol)
   Genes: (WP_008844419.1 and WP_008844953.1) or (WP_008844953.1 and WP_008846768.1)

28. Pyridoxine 5'-phosphate synthase
   1-deoxy-D-xylulose 5-phosphate + NAD+ + O-Phospho-4-hydroxy-L-threonine => CO2 + H+ + 2 H2O + NADH + Pyridoxine 5'-phosphate + Phosphate  (cytosol)
   Genes: WP_008842974.1 and WP_008845407.1

29. Pyridoxine 5'-phosphate oxidase, EC 1.4.3.5
   O2 + Pyridoxine 5'-phosphate => Hydrogen peroxide + Pyridoxal 5'-phosphate  (cytosol)
   Genes: WP_008844935.1 or WP_083880064.1 or WP_083880156.1

30. D-alanine transaminase
   D-Alanine + Pyridoxal 5'-phosphate => Pyridoxamine 5'-phosphate + Pyruvate  (cytosol)
   Genes: WP_008845715.1

31. Pyridoxamine 5'-phosphate oxidase, EC 1.4.3.5
   H2O + O2 + Pyridoxamine 5'-phosphate => Hydrogen peroxide + Ammonium + Pyridoxal 5'-phosphate  (cytosol)
   Genes: WP_008844935.1 or WP_083880064.1 or WP_083880156.1

32. Alanine transaminase
   L-Alanine + Pyridoxal 5'-phosphate => Pyridoxamine 5'-phosphate + Pyruvate  (cytosol)
   Genes: WP_008845715.1

33. Thiazole phosphate synthesis
   ATP + L-Cysteine + 1-deoxy-D-xylulose 5-phosphate + L-Tyrosine => 4-Methyl-5-(2-phosphoethyl)-thiazole + L-Alanine + AMP + CO2 + H+ + H2O + Diphosphate + 4-Hydroxy-benzyl alcohol  (cytosol)
   Genes: WP_008845706.1 or WP_008846344.1

34. Thiamine-phosphate diphosphorylase, EC 2.5.1.3
   2-Methyl-4-amino-5-hydroxymethylpyrimidine diphosphate + 4-Methyl-5-(2-phosphoethyl)-thiazole + H+ => Diphosphate + Thiamin monophosphate  (cytosol)
   Genes: WP_008846343.1 or WP_008846347.1

35. Thiamine-phosphate kinase, EC 2.7.4.16
   ATP + Thiamin monophosphate => ADP + Thiamine diphosphate  (cytosol)
   Genes: WP_008845706.1

36. Gamma-glutamylcysteine synthetase, EC 6.3.2.2
   ATP + L-Cysteine + L-Glutamate => ADP + Gamma-L-Glutamyl-L-cysteine + H+ + Phosphate  (cytosol)
   Genes: WP_008843255.1

37. Glutathione synthetase, EC 6.3.2.3
   ATP + Gamma-L-Glutamyl-L-cysteine + Glycine => ADP + Reduced glutathione + H+ + Phosphate  (cytosol)
   Genes: WP_040523085.1

38. Formaldehyde glutathione ligase (spontaneous), EC 4.4.1.22
   Formaldehyde + Reduced glutathione <=> Hydroxymethylglutathione  (cytosol)
   Genes: none (spontaneous)

39. Formaldehyde dehydrogenase, EC 1.1.1, 1.1.1.284
   Hydroxymethylglutathione + NAD+ <=> S-Formylglutathione + H+ + NADH  (cytosol)
   Genes: WP_008843107.1 or WP_008843112.1

40. S-Formylglutathione hydralase, EC 3.1.2.12
   S-Formylglutathione + H2O => Formate + Reduced glutathione + H+  (cytosol)
   Genes: WP_008844914.1 or WP_040521735.1

41. Glutathione oxidoreductase, EC 1.8.1.7
   Oxidized glutathione + H+ + NADPH <=> 2 Reduced glutathione + NADP+  (cytosol)
   Genes: WP_008846496.1

42. Glutamyl-tRNA synthetase, EC 6.1.1.24
   ATP + L-Glutamate + TRNA (Glu) => AMP + L-Glutamyl-tRNA(Glu) + Diphosphate  (cytosol)
   Genes: WP_008843852.1 or WP_008846451.1

43. Glutamyl-tRNA reductase, EC 1.2.1.70
   L-Glutamyl-tRNA(Glu) + H+ + NADPH => L-Glutamate 1-semialdehyde + NADP+ + TRNA (Glu)  (cytosol)
   Genes: WP_040521822.1

44. Glutamate-1-semialdehyde aminotransferase, EC 5.4.3.8
   L-Glutamate 1-semialdehyde <=> 5-Amino-4-oxopentanoate  (cytosol)
   Genes: WP_008845833.1

45. Porphobilinogen synthase, EC 4.2.1.24
   2 5-Amino-4-oxopentanoate => H+ + 2 H2O + Porphobilinogen  (cytosol)
   Genes: WP_008846513.1

46. Hydroxymethylbilane synthase, EC 4.3.1.8
   H2O + 4 Porphobilinogen => Hydroxymethylbilane + 4 Ammonium  (cytosol)
   Genes: WP_008845122.1

47. Uroporphyrinogen-III synthase, EC 4.2.1.75
   Hydroxymethylbilane => H2O + Uroporphyrinogen III  (cytosol)
   Genes: WP_008845121.1

48. Uroporphyrinogen methyltransferase, EC 2.1.1.107
   2 S-Adenosyl-L-methionine + Uroporphyrinogen III => 2 S-Adenosyl-L-homocysteine + Dihydrosirohydrochlorin + H+  (cytosol)
   Genes: WP_008845120.1 or WP_008846709.1

49. Sirohydrochlorin dehydrogenase (NAD), EC 1.3.1.76
   Dihydrosirohydrochlorin + NAD+ => H+ + NADH + Sirohydrochlorin  (cytosol)
   Genes: WP_008846709.1

50. Sirohydrochlorin ferrochelatase, EC 4.99.1.4
   Fe2+ + Sirohydrochlorin => 3 H+ + Siroheme  (cytosol)
   Genes: WP_008846709.1

51. Uroporphyrinogen decarboxylase (uroporphyrinogen III), EC 4.1.1.37
   4 H+ + Uroporphyrinogen III => 4 CO2 + Coproporphyrinogen III  (cytosol)
   Genes: WP_008843464.1

52. Coproporphyrinogen oxidase (O2 required), EC 1.3.3.3
   Coproporphyrinogen III + 2 H+ + O2 => 2 CO2 + 2 H2O + Protoporphyrinogen IX  (cytosol)
   Genes: WP_008842530.1

53. Protoporphyrinogen oxidase (aerobic), EC 1.3.3.4
   1.5 O2 + Protoporphyrinogen IX => 3 H2O + Protoporphyrin  (cytosol)
   Genes: WP_008843356.1 or WP_008844848.1

54. Ferrochelatase, EC 4.99.1.1
   Fe2+ + Protoporphyrin => 2 H+ + Protoheme  (cytosol)
   Genes: WP_008843444.1

55. Oxygen Independent coproporphyrinogen-III oxidase, EC 1.3.99.22
   2 S-Adenosyl-L-methionine + Coproporphyrinogen III => 2 CO2 + 2 5'-Deoxyadenosine + 2 L-Methionine + Protoporphyrinogen IX  (cytosol)
   Genes: WP_008842608.1 or WP_008843765.1

56. 5'-deoxyadenosine nuclosidase
   5'-Deoxyadenosine + H2O => 5'-deoxyribose + Adenine  (cytosol)
   Genes: WP_040522762.1

57. O-Phospho-4-hydroxy-L-threonine:2-oxoglutarate aminotransferase, EC 2.6.1.52
   L-Glutamate + 2-Oxo-3-hydroxy-4-phosphobutanoate <=> 2-Oxoglutarate + O-Phospho-4-hydroxy-L-threonine  (cytosol)
   Genes: WP_008842695.1

58. 4-Hydroxy-L-threonine synthase, EC 4.2.3.1
   H2O + O-Phospho-4-hydroxy-L-threonine => 4-Hydroxy-L-threonine + Phosphate  (cytosol)
   Genes: WP_008845444.1

59. 4-Hydroxy-L-threonine kinase, EC 2.7.1
   4-Hydroxy-L-threonine + ATP => ADP + H+ + O-Phospho-4-hydroxy-L-threonine  (cytosol)
   Genes: WP_008845443.1

60. S-adenosylmethione:2-demthylmenaquinole methyltransferase (menaquinone 8), EC 2.1.1.163
   2-Demethylmenaquinol 8 + S-Adenosyl-L-methionine => S-Adenosyl-L-homocysteine + H+ + Menaquinol 8  (cytosol)
   Genes: WP_008846499.1

61. Aspartate 1-decarboxylase, EC 4.1.1.15
   L-Aspartate + H+ => Beta-Alanine + CO2  (cytosol)
   Genes: WP_008846442.1

62. Pantothenate synthase, EC 6.3.2.1
   Beta-Alanine + ATP + (R)-Pantoate => AMP + H+ + (R)-Pantothenate + Diphosphate  (cytosol)
   Genes: WP_008846443.1

63. Pantothenate kinase, EC 2.7.1.33
   ATP + (R)-Pantothenate => D-4'-Phosphopantothenate + ADP + H+  (cytosol)
   Genes: WP_008845234.1 or WP_040523187.1

64. Phosphopantothenate-cysteine ligase, EC 6.3.2.5
   D-4'-Phosphopantothenate + CTP + L-Cysteine => N-((R)-4-Phosphopantothenoyl)-L-cysteine + CMP + H+ + Diphosphate  (cytosol)
   Genes: WP_008845258.1

65. Phosphopantothenoylcysteine decarboxylase, EC 4.1.1.36
   N-((R)-4-Phosphopantothenoyl)-L-cysteine + H+ => CO2 + Pantetheine 4'-phosphate  (cytosol)
   Genes: WP_008845258.1

66. Pantetheine-phosphate adenylyltransferase, EC 2.7.7.3
   ATP + H+ + Pantetheine 4'-phosphate => Dephospho-CoA + Diphosphate  (cytosol)
   Genes: WP_008845265.1

67. Dephospho-CoA kinase, EC 2.7.1.24
   ATP + Dephospho-CoA => ADP + CoA + H+  (cytosol)
   Genes: WP_008842987.1

68. L-aspartate oxidase
   L-Aspartate + Ubiquinone-8 => H+ + Iminoaspartate + Ubiquinol-8  (cytosol)
   Genes: WP_008844926.1

69. L-aspartate oxidase, EC 1.5.99
   L-Aspartate + Fumarate => H+ + Iminoaspartate + Succinate  (cytosol)
   Genes: WP_008844926.1

70. L-aspartate oxidase, EC 1.4.3.16
   L-Aspartate + O2 => H+ + Hydrogen peroxide + Iminoaspartate  (cytosol)
   Genes: WP_008844926.1

71. Biotin synthase (ala-L producing)
   L-Cysteine + Dethiobiotin => L-Alanine + Biotin + 2 H+  (cytosol)
   Genes: WP_008842781.1

72. Biotin synthase, EC 2.8.1.6
   Dethiobiotin + 2 Sulfur <=> Biotin + Hydrogen sulfide  (cytosol)

73. Biotin synthase, EC 2.8.1.6
   S-Adenosyl-L-methionine + Dethiobiotin + Sulfur => Biotin + 5'-Deoxyadenosine + H+ + L-Methionine  (cytosol)
   Genes: WP_008842781.1

74. Chorismate pyruvate lyase, EC 4.1.3.40
   Chorismate => 4-Hydroxybenzoate + Pyruvate  (cytosol)
   Genes: WP_083880122.1

75. Cyclic pyranopterin monophosphate synthase, EC 4.1.99.18
   GTP + H2O => Cyclic pyranopterin monophosphate + Diphosphate  (cytosol)
   Genes: WP_008844369.1 and WP_008844372.1

76. Molybdopterin synthase
   Cyclic pyranopterin monophosphate + Cu2+ + 2 MoaD Protein with thiocarboxylate => 5 H+ + 2 MoaD Protein with carboxylate + Molybdopterin  (cytosol)
   Genes: WP_008844367.1 and WP_008844368.1

77. Molybdopterin synthase sulfurylase
   ATP + H+ + MoaD Protein with carboxylate => MoaD Protein with bound AMP + Diphosphate  (cytosol)
   Genes: WP_008842880.1 or WP_008844101.1

78. MoaD sulfuration (nadh, assumed)
   IscS with bound sulfur + MoaD Protein with bound AMP + NADH => AMP + IscS sulfur acceptor protein + MoaD Protein with thiocarboxylate + NAD+  (cytosol)
   Genes: WP_008844368.1 and WP_008844942.1

79. ISC Cysteine desulfuration
   L-Cysteine + IscS sulfur acceptor protein => L-Alanine + IscS with bound sulfur  (cytosol)
   Genes: WP_008844942.1

80. ISC [2Fe-2S] regeneration
   [2Fe-1S] desulfurated iron-sulfur cluster + IscS with bound sulfur + IscU scaffold protein => 4 H+ + IscS sulfur acceptor protein + IscU with bound [2Fe-2S] cluster  (cytosol)
   Genes: WP_008844942.1 and WP_008844943.1

81. ISC [2Fe-2S] Synthesis II
   FADH2 + 2 Fe2+ + 2 IscS with bound sulfur + IscU with bound [2Fe-2S] cluster => FAD + 6 H+ + 2 IscS sulfur acceptor protein + IscU with two bound [2Fe-2S] clusters  (cytosol)
   Genes: WP_008844942.1 and WP_008844943.1 and WP_008845131.1

82. ISC [4Fe-4S] Reduction
   FADH2 + 2 H+ + IscU with two bound [2Fe-2S] clusters => FAD + IscU with bound [4Fe-4S] cluster  (cytosol)
   Genes: WP_008844943.1

83. ISC [4Fe-4S] Transfer
   4 H+ + IscU with bound [4Fe-4S] cluster => [4Fe-4S] iron-sulfur cluster + IscU scaffold protein  (cytosol)
   Genes: WP_008844943.1 and WP_008844944.1

84. Lipoate synthase
   [4Fe-4S] iron-sulfur cluster + 2 S-Adenosyl-L-methionine + H+ + NAD+ + Octanoate (protein bound) => [2Fe-2S] iron-sulfur cluster + 2 5'-Deoxyadenosine + 2 Fe2+ + Lipoate (protein bound) + 2 L-Methionine + NADH  (cytosol)
   Genes: WP_008844746.1

85. Biotin synthase
   [2Fe-2S] iron-sulfur cluster + S-Adenosyl-L-methionine + Dethiobiotin => [2Fe-1S] desulfurated iron-sulfur cluster + Biotin + 5'-Deoxyadenosine + H+ + L-Methionine  (cytosol)
   Genes: WP_008842781.1

86. ISC [2Fe-2S] Transfer
   4 H+ + IscU with bound [2Fe-2S] cluster => [2Fe-2S] iron-sulfur cluster + IscU scaffold protein  (cytosol)
   Genes: WP_008844943.1 and WP_008844944.1

87. Molybdopterin adenylyltransferase, EC 2.7.7.75
   ATP + H+ + Molybdopterin => Adenylated molybdopterin + Diphosphate  (cytosol)
   Genes: WP_008844370.1

88. Bis-molybdenum cofactor synthase
   Molybdenum cofactor + Adenylated molybdopterin => AMP + Bis-molybdenum cofactor + Cu2+  (cytosol)
   Genes: WP_008844378.1

89. Bis-molybdopterin guanine dinucleotide synthase (single GDP)
   Bis-molybdenum cofactor + GTP + H+ => Bis-molybdopterin mono-guanine dinucleotide + Diphosphate  (cytosol)
   Genes: WP_008844371.1

90. Bis-molybdopterin guanine dinucleotide synthase
   Bis-molybdopterin mono-guanine dinucleotide + GTP + H+ => Bis-molybdopterin guanine dinucleotide + Diphosphate  (cytosol)
   Genes: WP_008844371.1

91. Molybdenum cofactor synthase
   2 H+ + Molybdate + Adenylated molybdopterin => AMP + Cu2+ + H2O + Molybdenum cofactor  (cytosol)
   Genes: WP_008844378.1

92. 3,4-Dihydroxy-2-butanone-4-phosphate synthase, EC 4.1.99.12
   D-Ribulose 5-phosphate => 3,4-dihydroxy-2-butanone 4-phosphate + Formate + H+  (cytosol)
   Genes: WP_008845709.1

93. Riboflavin synthase, EC 2.5.1.78
   4-(1-D-Ribitylamino)-5-aminouracil + 3,4-dihydroxy-2-butanone 4-phosphate => 6,7-Dimethyl-8-(1-D-ribityl)lumazine + 2 H2O + Phosphate  (cytosol)
   Genes: WP_008845708.1

94. Riboflavin synthase, EC 2.5.1.9
   2 6,7-Dimethyl-8-(1-D-ribityl)lumazine => 4-(1-D-Ribitylamino)-5-aminouracil + Riboflavin  (cytosol)
   Genes: WP_008845708.1 or WP_008845710.1

95. Flavin reductase, EC 1.5.1.41
   H+ + NADPH + Riboflavin => NADP+ + Reduced riboflavin  (cytosol)
   Genes: WP_040523594.1 or (WP_008845759.1 and WP_008845760.1)

96. Flavin reductase (NAD), EC 1.5.1.41
   H+ + NADH + Riboflavin => NAD+ + Reduced riboflavin  (cytosol)
   Genes: WP_040523594.1

97. Riboflavin kinase, EC 2.7.1.26
   ATP + Riboflavin => ADP + FMN + H+  (cytosol)
   Genes: WP_008842494.1 or WP_008844232.1

98. FMN adenylyltransferase, EC 2.7.7.2
   ATP + FMN + H+ => FAD + Diphosphate  (cytosol)
   Genes: WP_008844232.1

99. FMN reductase, EC 1.5.1.42
   FMN + H+ + NADH => Reduced FMN + NAD+  (cytosol)
   Genes: WP_008843782.1 or WP_040523594.1

100. FMN reductase, EC 1.5.1.39
   FMN + H+ + NADPH => Reduced FMN + NADP+  (cytosol)
   Genes: WP_040523594.1 or (WP_008845759.1 and WP_008845760.1)

101. 1-Deoxy-D-xylulose kinase, EC 2.7.1
   ATP + 1-deoxy-D-xylulose => ADP + 1-deoxy-D-xylulose 5-phosphate + H+  (cytosol)
   Genes: WP_008845469.1

102. Erythrose 4-phosphate dehydrogenase, EC 1.2.1.72
   D-Erythrose 4-phosphate + H2O + NAD+ <=> 4-Phospho-D-erythronate + 2 H+ + NADH  (cytosol)
   Genes: WP_008844760.1 or WP_008845481.1

103. Erythronate 4-phosphate (4per) dehydrogenase, EC 1.1.1.290
   4-Phospho-D-erythronate + NAD+ <=> H+ + NADH + 2-Oxo-3-hydroxy-4-phosphobutanoate  (cytosol)
   Genes: WP_008843287.1

104. FAD reductase, EC 1.5.1.45
   FAD + H+ + NADH => FADH2 + NAD+  (cytosol)
   Genes: WP_040523594.1

105. FAD reductase, EC 1.5.1.45
   FAD + H+ + NADPH => FADH2 + NADP+  (cytosol)
   Genes: WP_008845759.1 and WP_008845760.1

106. Fe(III) reduction
   FADH2 + 2 Fe3+ => FAD + 2 Fe2+ + 2 H+  (cytosol)
   Genes: WP_040523594.1

107. GDP diphosphokinase, EC 2.7.6.5
   ATP + GDP => AMP + H+ + Guanosine 3',5'-bis(diphosphate)  (cytosol)
   Genes: WP_008845134.1 or WP_008845410.1

108. Guanosine-3',5'-bis(diphosphate) 3'-diphosphatase, EC 3.1.7.2
   H2O + Guanosine 3',5'-bis(diphosphate) => GDP + Diphosphate  (cytosol)
   Genes: WP_008845134.1 or WP_083880092.1

109. Glutathione hydralase (periplasmic), EC 3.4.19, 3.4.19.13
   Reduced glutathione + H2O => Cys-Gly + L-Glutamate  (periplasm)
   Genes: WP_008846696.1

110. GTP cyclohydrolase I, EC 3.5.4.16
   GTP + H2O => 2-Amino-4-hydroxy-6-(erythro-1,2,3-trihydroxypropyl)dihydropteridine triphosphate + Formate + H+  (cytosol)
   Genes: WP_008844845.1

111. Dihydroneopterin triphosphate pyrophosphatase, EC 3.6.1.67
   2-Amino-4-hydroxy-6-(erythro-1,2,3-trihydroxypropyl)dihydropteridine triphosphate + H2O => Dihydroneopterin monophosphate + H+ + Diphosphate  (cytosol)
   Genes: WP_008845098.1 or WP_008845312.1 or WP_008845401.1 or WP_040522636.1 or WP_040523778.1

112. Dihydroneopterin monophosphate dephosphorylase, EC 3.6.1.-
   Dihydroneopterin monophosphate + H2O => Dihydroneopterin + Phosphate  (cytosol)
   Genes: WP_008845312.1 or WP_040522636.1 or WP_040523778.1

113. Dihydroneopterin aldolase reversible, EC 4.1.2.25
   Dihydroneopterin <=> 6-hydroxymethyl dihydropterin + Glycolaldehyde  (cytosol)
   Genes: WP_008845196.1

114. 6-hydroxymethyl-dihydropterin pyrophosphokinase, EC 2.7.6.3
   6-hydroxymethyl dihydropterin + ATP => 6-hydroxymethyl-dihydropterin pyrophosphate + AMP + H+  (cytosol)
   Genes: WP_008846445.1

115. GTP cyclohydrolase II (25drapp), EC 3.5.4.25
   GTP + 3 H2O => 2,5-Diamino-6-(ribosylamino)-4-(3H)-pyrimidinone 5'-phosphate + Formate + 2 H+ + Diphosphate  (cytosol)
   Genes: WP_008845709.1 or WP_040523038.1

116. Diaminohydroxyphosphoribosylaminopryrimidine deaminase (25drapp), EC 3.5.4.26
   2,5-Diamino-6-(ribosylamino)-4-(3H)-pyrimidinone 5'-phosphate + H+ + H2O => 5-Amino-6-(5'-phosphoribosylamino)uracil + Ammonium  (cytosol)
   Genes: WP_085949192.1

117. 5-amino-6-(5-phosphoribosylamino)uracil reductase, EC 1.1.1.193
   5-Amino-6-(5'-phosphoribosylamino)uracil + H+ + NADPH => 5-Amino-6-(5'-phosphoribitylamino)uracil + NADP+  (cytosol)
   Genes: WP_085949192.1

118. Pyrimidine phosphatase, EC 3.1.3.-
   5-Amino-6-(5'-phosphoribitylamino)uracil + H2O => 4-(1-D-Ribitylamino)-5-aminouracil + Phosphate  (cytosol)
   Genes: WP_008845433.1

119. GTP diphosphokinase, EC 2.7.6.5
   ATP + GTP => AMP + Guanosine 3'-diphosphate 5'-triphosphate + H+  (cytosol)
   Genes: WP_008844168.1 or WP_008845410.1 or WP_083880081.1 or WP_083880092.1

120. Guanosine 3'-diphosphate 5'-triphosphate 3'-diphosphatase, EC 3.1.7.2
   Guanosine 3'-diphosphate 5'-triphosphate + H2O => GTP + Diphosphate  (cytosol)
   Genes: WP_008845134.1

121. Guanosine-5'-triphosphate,3'-diphosphate diphosphatase, EC 3.6.1.40
   Guanosine 3'-diphosphate 5'-triphosphate + H2O => H+ + Phosphate + Guanosine 3',5'-bis(diphosphate)  (cytosol)
   Genes: WP_008845485.1 or WP_008845980.1

122. Hydroxymethylpyrimidine kinase (ATP), EC 2.7.1.49
   4-Amino-5-hydroxymethyl-2-methylpyrimidine + ATP => 4-Amino-2-methyl-5-phosphomethylpyrimidine + ADP + H+  (cytosol)
   Genes: WP_008844462.1 or WP_008846347.1

123. Phosphomethylpyrimidine kinase, EC 2.7.4.7
   4-Amino-2-methyl-5-phosphomethylpyrimidine + ATP => 2-Methyl-4-amino-5-hydroxymethylpyrimidine diphosphate + ADP  (cytosol)
   Genes: WP_008846347.1

124. Lipoyl(octanoyl) transferase
   H+ + Octanoyl-ACP (n-C8:0ACP) => Acyl carrier protein + Octanoate (protein bound)  (cytosol)
   Genes: WP_040522650.1

125. 3-methyl-2-oxobutanoate hydroxymethyltransferase, EC 2.1.2.11
   3-Methyl-2-oxobutanoate + H2O + 5,10-Methylenetetrahydrofolate => 2-Dehydropantoate + 5,6,7,8-Tetrahydrofolate  (cytosol)
   Genes: WP_008846444.1

126. 2-dehydropantoate 2-reductase, EC 1.1.1.169
   2-Dehydropantoate + H+ + NADPH => NADP+ + (R)-Pantoate  (cytosol)
   Genes: WP_008843250.1 or WP_008844009.1 or WP_008846085.1

127. NAD diphosphatase, EC 3.6.1.9
   H2O + NAD+ => AMP + 2 H+ + NMN  (cytosol)
   Genes: WP_008843465.1 or WP_008844460.1

128. Nicotinamide-nucleotide adenylyltransferase, EC 2.7.7.18
   ATP + H+ + NMN => NAD+ + Diphosphate  (cytosol)
   Genes: WP_008843081.1

129. NAD kinase, EC 2.7.1.23
   ATP + NAD+ => ADP + H+ + NADP+  (cytosol)
   Genes: WP_008842766.1

130. NAD nucleosidase, EC 3.5.1.-
   H2O + NAD+ => ADPribose + H+ + Nicotinamide  (cytosol)

131. Nicotinamidase, EC 3.5.1.19
   H2O + Nicotinamide => Nicotinate + Ammonium  (cytosol)
   Genes: WP_008842884.1

132. Nicotinic acid mononucleotide pyrophosphorylase, EC 6.3.4.21
   ATP + H2O + Nicotinate + 5-Phospho-alpha-D-ribose 1-diphosphate => ADP + Nicotinate D-ribonucleotide + Phosphate + Diphosphate  (cytosol)
   Genes: WP_008842885.1

133. NAD synthase (nh3), EC 6.3.1.5
   ATP + Deamino-NAD+ + Ammonium => AMP + H+ + NAD+ + Diphosphate  (cytosol)
   Genes: WP_008844920.1

134. Nmn hydrolysis, EC 3.1.3.5
   H2O + NMN => Phosphate + N Ribosylnicotinamide C11H15N2O5  (extracellular space)
   Genes: WP_008845760.1

135. Naphthoate synthase, EC 4.1.3.36
   O-Succinylbenzoyl-CoA => CoA + 1,4-Dihydroxy-2-naphthoate  (cytosol)
   Genes: WP_008844702.1

Genes: WP_008845443.1, WP_008845444.1, WP_040522762.1, WP_008844660.1, WP_008844661.1, WP_008844084.1, WP_008845853.1, WP_008845715.1, WP_008846499.1, WP_008845330.1, WP_085949192.1, WP_008846442.1, WP_008844926.1, WP_008844378.1, WP_008844371.1, WP_008842781.1, WP_008843351.1, WP_083880122.1, WP_008844369.1, WP_008844372.1, WP_008842530.1, WP_008842608.1, WP_008843765.1, WP_008845709.1, WP_008846575.1, WP_008843296.1, WP_008845196.1, WP_008844723.1, WP_008845701.1, WP_008842692.1, WP_008844236.1, WP_008845312.1, WP_040522636.1, WP_040523778.1, WP_008845098.1, WP_008845401.1, WP_008842987.1, WP_008843250.1, WP_008844009.1, WP_008846085.1, WP_008844178.1, WP_008845702.1, WP_008845469.1, WP_008844760.1, WP_008845481.1, WP_040523594.1, WP_008845759.1, WP_008845760.1, WP_008843107.1, WP_008843112.1, WP_008843444.1, WP_008844232.1, WP_008843782.1, WP_008845833.1, WP_008845134.1, WP_008845410.1, WP_008843255.1, WP_040521822.1, WP_008843852.1, WP_008846451.1, WP_008846496.1, WP_008846696.1, WP_040523085.1, WP_008844845.1, WP_040523038.1, WP_008845485.1, WP_008845980.1, WP_008844168.1, WP_083880081.1, WP_083880092.1, WP_008845280.1, WP_008846103.1, WP_008845122.1, WP_008844462.1, WP_008846347.1, WP_008846445.1, WP_008844942.1, WP_008844943.1, WP_008845131.1, WP_008844944.1, WP_040522650.1, WP_008844746.1, WP_008844953.1, WP_008844419.1, WP_008846768.1, WP_040523687.1, WP_008846590.1, WP_008844368.1, WP_008846444.1, WP_008844370.1, WP_008844367.1, WP_008842880.1, WP_008844101.1, WP_008843465.1, WP_008844460.1, WP_008842766.1, WP_008844920.1, WP_008842885.1, WP_008843081.1, WP_008842884.1, WP_008842991.1, WP_008844702.1, WP_008846569.1, WP_008842695.1, WP_008846209.1, WP_040523669.1, WP_008846443.1, WP_008844935.1, WP_083880064.1, WP_083880156.1, WP_008842974.1, WP_008845407.1, WP_008843287.1, WP_008845433.1, WP_008845234.1, WP_040523187.1, WP_008846513.1, WP_008845258.1, WP_008843356.1, WP_008844848.1, WP_008845265.1, WP_008845934.1, WP_008842494.1, WP_008845708.1, WP_008845710.1, WP_008844914.1, WP_040521735.1, WP_008846709.1, WP_008845706.1, WP_008846344.1, WP_008846343.1, WP_008844176.1, WP_008845120.1, WP_008845121.1, WP_008843464.1

Subsystem: Cofactor and Prosthetic Group Biosynthesis